Nucleotide metabolism > pyrimidines > salvage pathway > uracil phosphoribosyltransferase (UPP)
Trifolium pratense, MapMan bin assignment (PLAZA 5.0)

Identifier: 6.2.2.2
Parent bin: Nucleotide metabolism > pyrimidines > salvage pathway

Genes assigned to this bin (1):
- TPR.G17885
